NADH dehydrogenase in Aminipila luticellarii JN-18

Genome GCF_004103735.1 (Clostridia); 4 of 15 orthologous groups present.

- NuoL, Membrane H+-translocase/NADH:ubiquinone oxidoreductase subunit 5 (chain L)/Multisubunit Na+/H+ antiporter, MnhA subunit (COG1009; EC 7.1.1.2): EQM06_RS05225 (WP_128745326.1, 637 aa)
- NuoI, Formate hydrogenlyase subunit 6/NADH:ubiquinone oxidoreductase 23 kD subunit (chain I) (COG1143; EC 7.1.1.2): EQM06_RS01970 (WP_128744748.1, 434 aa), EQM06_RS05250 (WP_128745331.1, 121 aa), EQM06_RS09885 (WP_128746281.1, 1177 aa)
- NuoF, NADH:ubiquinone oxidoreductase, NADH-binding 51 kD subunit (chain F) (COG1894; EC 7.1.1.2): EQM06_RS07170 (WP_128745681.1, 582 aa)
- NuoE, NADH:ubiquinone oxidoreductase 24 kD subunit (chain E) (COG1905; EC 7.1.1.2): EQM06_RS07175 (WP_128745682.1, 170 aa)
Not found in this genome: NuoB (COG0377), NuoD (COG0649), NuoK (COG0713), NuoA (COG0838), NuoJ (COG0839), NuoC (COG0852), NuoH (COG1005), NuoN (COG1007), NuoM (COG1008), NuoG (COG1034), NDUFA12 (COG3761)
